MapMan bin: Cell cycle organisation > mitosis and meiosis > meiotic recombination > meiotic crossover > class II interference-insensitive crossover pathway > Holliday junction resolvase (GEN1)
Species: Solanum lycopersicum
Database: MapMan bin assignment (PLAZA 5.0)
Identifier: 13.3.5.5.2.3
Parent bin: Cell cycle organisation > mitosis and meiosis > meiotic recombination > meiotic crossover > class II interference-insensitive crossover pathway

Genes assigned to this bin (1):
- LOC101264254 (flap endonuclease GEN-like 1)
